A KEGG organism pathway
Organism: Streptococcus sanguinis (Prokaryotes > Bacteria > Bacilli > Streptococcus)
Projected from a reference pathway through KEGG orthologs, so not all of it need apply to this organism.

[Genes]
  SSA_1144: Beta-N-acetylhexosaminidase, putative [K12373; EC 3.2.1.52]

Name of this pathway: Other glycan degradation - Streptococcus sanguinis
KEGG pathway ssa00511
Class: Metabolism > Glycan biosynthesis and metabolism
